Thiamine metabolism - Modestobacter italicus
KEGG pathway mmar00730
Organism: Modestobacter italicus (Prokaryotes > Bacteria > Actinomycetota > Modestobacter)
Derived from the reference map by orthology, which does not show that the pathway is active here.
Class: Metabolism > Metabolism of cofactors and vitamins

Thiamine salvage pathway, HMP/HET => TMP (module M00899, complete in this genome):
1. 5-(2-Hydroxyethyl)-4-methylthiazole => 4-Methyl-5-(2-phosphooxyethyl)thiazole. ATP + 5-(2-Hydroxyethyl)-4-methylthiazole <=> ADP + 4-Methyl-5-(2-phosphooxyethyl)thiazole (R04448, EC 2.7.1.50). Catalysed by hydroxyethylthiazole kinase: thiM (MODMU_5554).
2. New starting compound: 4-Amino-5-hydroxymethyl-2-methylpyrimidine => 4-Amino-2-methyl-5-(phosphooxymethyl)pyrimidine. ATP + 4-Amino-5-hydroxymethyl-2-methylpyrimidine <=> ADP + 4-Amino-2-methyl-5-(phosphooxymethyl)pyrimidine (R03471, EC 2.7.1.49). Catalysed by hydroxymethylpyrimidine/phosphomethylpyrimidine kinase: thiD (MODMU_5556).
3. 4-Amino-2-methyl-5-(phosphooxymethyl)pyrimidine => 4-Amino-5-hydroxymethyl-2-methylpyrimidine diphosphate. ATP + 4-Amino-2-methyl-5-(phosphooxymethyl)pyrimidine <=> ADP + 4-Amino-5-hydroxymethyl-2-methylpyrimidine diphosphate (R04509, EC 2.7.4.7). Catalysed by hydroxymethylpyrimidine/phosphomethylpyrimidine kinase: thiD.
4. 4-Amino-5-hydroxymethyl-2-methylpyrimidine diphosphate + 4-Methyl-5-(2-phosphooxyethyl)thiazole => Thiamin monophosphate. 4-Amino-5-hydroxymethyl-2-methylpyrimidine diphosphate + 4-Methyl-5-(2-phosphooxyethyl)thiazole <=> Diphosphate + Thiamin monophosphate (R03223, EC 2.5.1.3). Catalysed by thiamine-phosphate pyrophosphorylase: thiE (MODMU_5555).

Thiamine biosynthesis, archaea, AIR (+ NAD+) => TMP/TPP (module M00896, partly present):
1. Glycine + NAD+ => ADP-5-ethyl-4-methylthiazole-2-carboxylate. Reaction R12026. No gene is listed for this step.
2. ADP-5-ethyl-4-methylthiazole-2-carboxylate => 2-(2-Carboxy-4-methylthiazol-5-yl)ethyl phosphate. Reaction R10711. No gene is listed for this step.
3. New starting compound: Aminoimidazole ribotide => 4-Amino-2-methyl-5-(phosphooxymethyl)pyrimidine. Reaction R03472. No gene is listed for this step.
4. 4-Amino-2-methyl-5-(phosphooxymethyl)pyrimidine => 4-Amino-5-hydroxymethyl-2-methylpyrimidine diphosphate. Reaction R04509 (thiD), as in step 3 of module M00899.
5. 4-Amino-5-hydroxymethyl-2-methylpyrimidine diphosphate + 2-(2-Carboxy-4-methylthiazol-5-yl)ethyl phosphate => Thiamin monophosphate. 4-Amino-5-hydroxymethyl-2-methylpyrimidine diphosphate + 2-(2-Carboxy-4-methylthiazol-5-yl)ethyl phosphate <=> Thiamin monophosphate + Diphosphate + CO2 (R10712, EC 2.5.1.3). Catalysed by thiamine-phosphate pyrophosphorylase: thiE.
6. Thiamin monophosphate => Thiamin diphosphate. ATP + Thiamin monophosphate <=> ADP + Thiamin diphosphate (R00617, EC 2.7.4.16). Catalysed by thiamine-monophosphate kinase: thiL (MODMU_4449).

Further reactions:
  Thiamin monophosphate => Thiamine. Thiamin monophosphate + H2O <=> Thiamine + Orthophosphate (R02135, EC 3.1.3.1, 3.1.3.100). Catalysed by alkaline phosphatase: phoA (MODMU_2822), MODMU_4226; ribosome biogenesis GTPase / thiamine phosphate phosphatase: rsgA (MODMU_4595), rsgA (MODMU_5142).
  Thiamin diphosphate => Thiamin monophosphate. Thiamin diphosphate + H2O <=> Thiamin monophosphate + Orthophosphate (R00615, EC 3.6.1.-). Catalysed by ribosome biogenesis GTPase / thiamine phosphate phosphatase: rsgA.
  Thiamin diphosphate => Thiamin triphosphate. Thiamin diphosphate + ADP <=> Thiamin triphosphate + AMP (R11319, EC 2.7.4.3). Catalysed by adenylate kinase: adk (MODMU_4898), adk (MODMU_2410).
  D-Glyceraldehyde 3-phosphate + Pyruvate => 1-Deoxy-D-xylulose 5-phosphate. Pyruvate + D-Glyceraldehyde 3-phosphate <=> 1-Deoxy-D-xylulose 5-phosphate + CO2 (R05636, EC 2.2.1.7). Catalysed by 1-deoxy-D-xylulose-5-phosphate synthase: dxs (MODMU_3916).
  [Enzyme]-cysteine + L-Cysteine => [Enzyme]-S-sulfanylcysteine. [Enzyme]-cysteine + L-Cysteine <=> [Enzyme]-S-sulfanylcysteine + L-Alanine (R07460, EC 2.8.1.7). Catalysed by cysteine desulfurase: iscS (MODMU_4499).

Modules complete in this genome:
  Thiamine salvage pathway, HMP/HET => TMP (M00899)
